Organism: Amycolatopsis methanolica 239. Proteins placed by automatic annotation (unreviewed entries).

Sub-pathway: L-alanine and anthranilate from L-kynurenine
Step 1 of 1: kynureninase (EC 3.7.1.3). Genes: AMETH_5649 (A0A076N3G3)
  3-hydroxy-L-kynurenine + H2O = 3-hydroxyanthranilate + L-alanine + H(+) [RHEA:25143]
  L-kynurenine + H2O = anthranilate + L-alanine + H(+) [RHEA:16813]

Pathway: L-kynurenine degradation (amino-acid degradation) in Amycolatopsis methanolica 239.
